Biosynthesis of various plant secondary metabolites - Dickeya dadantii 3937
KEGG pathway ddd00999
Organism: Dickeya dadantii 3937 (Prokaryotes > Bacteria > Enterobacteria > Dickeya)
The steps and any description are KEGG's general ones. This genome's genes are matched to them by orthology.
Class: Metabolism > Biosynthesis of other secondary metabolites

Reactions
  L-Methionine => S-Adenosyl-L-methionine. Orthophosphate + Diphosphate + S-Adenosyl-L-methionine <=> ATP + L-Methionine + H2O (R00177, EC 2.5.1.6). Catalysed by S-adenosylmethionine synthetase: metK (Dda3937_00420).
  cis-beta-D-Glucosyl-2-hydroxycinnamate => cis-2-Hydroxycinnamate. cis-beta-D-Glucosyl-2-hydroxycinnamate + H2O <=> cis-2-Hydroxycinnamate + D-Glucose (R04998, EC 3.2.1.21). Catalysed by beta-glucosidase: bglX (Dda3937_02895), bgxA (Dda3937_03745).
  3-Dehydroshikimate => 3,5-Dehydroshikimate. 3-Dehydroshikimate + NADP+ <=> 3,5-Dehydroshikimate + NADPH + H+ (R12885, EC 1.1.1.25). Catalysed by shikimate dehydrogenase: aroE (Dda3937_01528).
